NAD(+) biosynthesis in Fundidesulfovibrio magnetotacticus

Class: Cofactor biosynthesis. Proteins placed by automatic annotation (unreviewed entries).

Sub-pathway: deamido-NAD(+) from nicotinate D-ribonucleotide
Step 1 of 1: nicotinate-nucleotide adenylyltransferase (EC 2.7.7.18). Genes: nadD (NNJEOMEG_02122, A0A6V8LTL8)
  nicotinate beta-D-ribonucleotide + ATP + H(+) = deamido-NAD(+) + diphosphate [RHEA:22860]

Sub-pathway: NAD(+) from deamido-NAD(+) (L-Gln route)
Step 1 of 1: NAD(+) synthase (glutamine-hydrolyzing) (EC 6.3.5.1). Genes: nadE (NNJEOMEG_02335, A0A6V8LWN4)
  deamido-NAD(+) + L-glutamine + ATP + H2O = L-glutamate + AMP + diphosphate + NAD(+) + H(+) [RHEA:24384]

Sub-pathway: iminoaspartate from L-aspartate (oxidase route)
Step 1 of 1: L-aspartate oxidase (EC 1.4.3.16). Genes: nadB (NNJEOMEG_02193, A0A6V8LWA6)
  L-aspartate + O2 = iminosuccinate + H2O2 [RHEA:25876]

Not placed at a step:
Other members. Genes: nadC (NNJEOMEG_02190, A0A6V8LX19), nadA (NNJEOMEG_02191, A0A6V8LXH1)
